Organism: Medicago truncatula
Source: MapMan bin assignment (PLAZA 5.0)

Subgroup 1 (1):
Medtr3g083600

Subgroup 2 (1):
Medtr2g070390

Subgroup 3 (2):
Medtr1g010040, Medtr3g108660

Subgroup 4 (1):
Medtr8g092350

Subgroup 5 (2):
Medtr8g090190, Medtr3g087140

Subgroup 6 (4):
Medtr2g087710, Medtr7g106570, Medtr7g088760, Medtr1g077980

Subgroup 7 (1):
Medtr8g015660

Subgroup 8 (3):
Medtr3g079840, Medtr5g086700, Medtr1g041240

Subgroup 9 (4):
Medtr1g014680, Medtr2g071620, Medtr5g032380, Medtr5g066000

Subgroup 10 (2):
Medtr4g115880, Medtr1g014260

Subgroup 11 (1):
Medtr4g130940

Subgroup 12 (1):
Medtr2g060050

MapMan bin: Protein homeostasis > ubiquitin-proteasome system > ubiquitin-fold protein deconjugation > ubiquitin deconjugation > UBP deubiquitinase activities
Identifier: 19.2.3.1.1
Parent bin: Protein homeostasis > ubiquitin-proteasome system > ubiquitin-fold protein deconjugation > ubiquitin deconjugation
Child terms with annotated genes: Protein homeostasis > ubiquitin-proteasome system > ubiquitin-fold protein deconjugation > ubiquitin deconjugation > UBP deubiquitinase activities > deubiquitinase (UBP1-2) (1); Protein homeostasis > ubiquitin-proteasome system > ubiquitin-fold protein deconjugation > ubiquitin deconjugation > UBP deubiquitinase activities > deubiquitinase (UBP25) (1); Protein homeostasis > ubiquitin-proteasome system > ubiquitin-fold protein deconjugation > ubiquitin deconjugation > UBP deubiquitinase activities > deubiquitinase (UBP26) (2); Protein homeostasis > ubiquitin-proteasome system > ubiquitin-fold protein deconjugation > ubiquitin deconjugation > UBP deubiquitinase activities > deubiquitinase (UBP27) (1); Protein homeostasis > ubiquitin-proteasome system > ubiquitin-fold protein deconjugation > ubiquitin deconjugation > UBP deubiquitinase activities > deubiquitinase (UBP3-4) (2); Protein homeostasis > ubiquitin-proteasome system > ubiquitin-fold protein deconjugation > ubiquitin deconjugation > UBP deubiquitinase activities > deubiquitinase (UBP5/8-11) (4); Protein homeostasis > ubiquitin-proteasome system > ubiquitin-fold protein deconjugation > ubiquitin deconjugation > UBP deubiquitinase activities > deubiquitinase (UBP6-7) (1); Protein homeostasis > ubiquitin-proteasome system > ubiquitin-fold protein deconjugation > ubiquitin deconjugation > UBP deubiquitinase activities > deubiquitinase (UBP12-13) (3); Protein homeostasis > ubiquitin-proteasome system > ubiquitin-fold protein deconjugation > ubiquitin deconjugation > UBP deubiquitinase activities > deubiquitinase (UBP15-21) (4); Protein homeostasis > ubiquitin-proteasome system > ubiquitin-fold protein deconjugation > ubiquitin deconjugation > UBP deubiquitinase activities > deubiquitinase (UBP22) (2); Protein homeostasis > ubiquitin-proteasome system > ubiquitin-fold protein deconjugation > ubiquitin deconjugation > UBP deubiquitinase activities > deubiquitinase (UBP23) (1); Protein homeostasis > ubiquitin-proteasome system > ubiquitin-fold protein deconjugation > ubiquitin deconjugation > UBP deubiquitinase activities > deubiquitinase (UBP24) (1)
